External stimuli response > symbiont > symbiosis signalling pathway
Phyllostachys edulis, MapMan bin assignment (PLAZA 5.0)

Identifier: 26.10.1
Parent bin: External stimuli response > symbiont
Child terms with annotated genes: External stimuli response > symbiont > symbiosis signalling pathway > LysM receptor kinase (NFR1/LYK3) (2); External stimuli response > symbiont > symbiosis signalling pathway > symbiosis factor (VAPYRIN) (1); External stimuli response > symbiont > symbiosis signalling pathway > infection-specific kinase (RINRK) (2); External stimuli response > symbiont > symbiosis signalling pathway > LysM receptor kinase (NFR5/NFP) (2); External stimuli response > symbiont > symbiosis signalling pathway > calcium cation channel (DMI1/Pollux/Castor) (3); External stimuli response > symbiont > symbiosis signalling pathway > CCaMK-IPD3 kinase complex (3); External stimuli response > symbiont > symbiosis signalling pathway > NSP1-NSP2 nodulation initiation complex (5); External stimuli response > symbiont > symbiosis signalling pathway > transcription factor (ERN1) (6); External stimuli response > symbiont > symbiosis signalling pathway > transcription factor (NIN) (11); External stimuli response > symbiont > symbiosis signalling pathway > ubiquitin E3 ligase (CERBERUS/LIN) (1)

External stimuli response > symbiont > symbiosis signalling pathway > LysM receptor kinase (NFR1/LYK3) (2):
PH02Gene10293, PH02Gene34108

External stimuli response > symbiont > symbiosis signalling pathway > symbiosis factor (VAPYRIN) (1):
- PH02Gene31569

External stimuli response > symbiont > symbiosis signalling pathway > infection-specific kinase (RINRK) (2):
PH02Gene05061 PH02Gene28484

External stimuli response > symbiont > symbiosis signalling pathway > LysM receptor kinase (NFR5/NFP) (2):
- PH02Gene08782
- PH02Gene19165

External stimuli response > symbiont > symbiosis signalling pathway > calcium cation channel (DMI1/Pollux/Castor) (3):
PH02Gene08352, PH02Gene09173, PH02Gene22311

External stimuli response > symbiont > symbiosis signalling pathway > CCaMK-IPD3 kinase complex (3):
- PH02Gene23220
- PH02Gene29031
- PH02Gene02400

External stimuli response > symbiont > symbiosis signalling pathway > NSP1-NSP2 nodulation initiation complex (5):
PH02Gene39800 PH02Gene16509 PH02Gene03466 PH02Gene04446 PH02Gene39780

External stimuli response > symbiont > symbiosis signalling pathway > transcription factor (ERN1) (6):
PH02Gene01201, PH02Gene07212, PH02Gene17885, PH02Gene37703, PH02Gene41559, PH02Gene44852

External stimuli response > symbiont > symbiosis signalling pathway > transcription factor (NIN) (11):
PH02Gene00833, PH02Gene03190, PH02Gene06949, PH02Gene17818, PH02Gene22439, PH02Gene32426, PH02Gene35538, PH02Gene37611, PH02Gene44417, PH02Gene45890, PH02Gene46788

External stimuli response > symbiont > symbiosis signalling pathway > ubiquitin E3 ligase (CERBERUS/LIN) (1):
PH02Gene10845
